# EHMT2
Organism: Homo sapiens

Predicted complexes listed under this subunit:
- WIZ, EHMT2, ZNF644, EHMT1 [hu.MAP]
- WIZ, MIER2, EHMT2, ZNF644, EHMT1, CDYL [hu.MAP]
- XAGE3, ZNF462, EHMT2, ADNP, ZNF644, EHMT1 [hu.MAP3]
- XAGE3, ZNF462, EHMT2, ZNF644, EHMT1, GAGE2D [hu.MAP3]
- WIZ, XAGE3, XAGE2, ZNF462, EHMT2, ZNF644, EHMT1 [hu.MAP2]
- XAGE3, ZNF462, EHMT2, ADNP, ZNF644, EHMT1, GAGE2D [hu.MAP3]
- WIZ, XAGE3, ZNF462, EHMT2, ADNP, ZNF644, EHMT1, GAGE2D [hu.MAP3]
- WIZ, D2HGDH, XAGE3, XAGE2, ZNF462, EHMT2, ZNF644, EHMT1 [hu.MAP2]
- WIZ, XAGE3, XAGE2, ZNF462, EHMT2, ZNF644, EHMT1, GAGE2D [hu.MAP3]
- WIZ, CDYL2, XAGE3, ZNF462, EHMT2, ADNP, ZNF644, EHMT1, GAGE2D [hu.MAP3]
- WIZ, MIER2, CDYL2, XAGE3, ZNF462, EHMT2, ZNF644, EHMT1, GAGE2D [hu.MAP3]
- WIZ, MIER2, CDYL2, XAGE3, ZNF462, EHMT2, ADNP, ZNF644, EHMT1, GAGE2D [hu.MAP3]
- WIZ, THOP1, MIER2, CDYL2, XAGE3, XAGE2, ZNF462, EHMT2, ZNF644, EHMT1, GAGE2D [hu.MAP3]
- WIZ, THOP1, MIER2, CDYL2, XAGE3, XAGE2, ZNF462, EHMT2, ADNP, ZNF644, EHMT1, GAGE2D [hu.MAP3]
- WIZ, APOC2, THOP1, ZBTB46, MIER2, CDYL2, XAGE3, XAGE2, GMCL1, ZNF462, EHMT2, ZNF644, EHMT1, GAGE2D [hu.MAP3]